Pentose phosphate pathway in Malonomonas rubra DSM 5091

Class: Carbohydrate degradation. Proteins placed by automatic annotation (unreviewed entries).

Sub-pathway: D-glyceraldehyde 3-phosphate and beta-D-fructose 6-phosphate from D-ribose 5-phosphate and D-xylulose 5-phosphate (non-oxidative stage)
Step 2 of 3: transaldolase (EC 2.2.1.2). Genes: tal (SAMN02745165_03263, A0A1M6MDX8)
  D-sedoheptulose 7-phosphate + D-glyceraldehyde 3-phosphate = D-erythrose 4-phosphate + beta-D-fructose 6-phosphate [RHEA:17053]
